Fatty acid biosynthesis in Sipha flava

Class: Lipid metabolism. Proteins placed by automatic annotation (unreviewed entries).

Member: 3-hydroxyacyl-[acyl-carrier-protein] dehydratase (EC 4.2.1.59); 3-oxoacyl-[acyl-carrier-protein] reductase (EC 1.1.1.100); beta-ketoacyl-[acyl-carrier-protein] synthase I (EC 2.3.1.41); enoyl-[acyl-carrier-protein] reductase (NADPH, Re-specific) (EC 1.3.1.39); enoyl-[acyl-carrier-protein] reductase (EC 1.3.1.104); [acyl-carrier-protein] S-acetyltransferase (EC 2.3.1.38); oleoyl-[acyl-carrier-protein] hydrolase (EC 3.1.2.14). Genes: LOC112687264 (A0A8B8FYR2)
  a (3R)-hydroxyacyl-[ACP] = a (2E)-enoyl-[ACP] + H2O [RHEA:13097]
  (3R)-hydroxydecanoyl-[ACP] = (2E)-decenoyl-[ACP] + H2O [RHEA:41860]
  a (3R)-hydroxyacyl-[ACP] + NADP(+) = a 3-oxoacyl-[ACP] + NADPH + H(+) [RHEA:17397]
  a fatty acyl-[ACP] + malonyl-[ACP] + H(+) = a 3-oxoacyl-[ACP] + holo-[ACP] + CO2 [RHEA:22836]
  hexanoyl-[ACP] + malonyl-[ACP] + H(+) = 3-oxooctanoyl-[ACP] + holo-[ACP] + CO2 [RHEA:41836]
  tetradecanoyl-[ACP] + malonyl-[ACP] + H(+) = 3-oxohexadecanoyl-[ACP] + holo-[ACP] + CO2 [RHEA:41900]
  octanoyl-[ACP] + malonyl-[ACP] + H(+) = 3-oxodecanoyl-[ACP] + holo-[ACP] + CO2 [RHEA:41852]
  decanoyl-[ACP] + malonyl-[ACP] + H(+) = 3-oxododecanoyl-[ACP] + holo-[ACP] + CO2 [RHEA:41868]
  dodecanoyl-[ACP] + malonyl-[ACP] + H(+) = 3-oxotetradecanoyl-[ACP] + holo-[ACP] + CO2 [RHEA:41884]
  butanoyl-[ACP] + malonyl-[ACP] + H(+) = 3-oxohexanoyl-[ACP] + holo-[ACP] + CO2 [RHEA:41820]
  a 2,3-saturated acyl-[ACP] + NADP(+) = a (2E)-enoyl-[ACP] + NADPH + H(+) [RHEA:22564]
  (3R)-hydroxyhexadecanoyl-[ACP] = (2E)-hexadecenoyl-[ACP] + H2O [RHEA:41908]
  3-oxooctanoyl-[ACP] + NADPH + H(+) = (3R)-hydroxyoctanoyl-[ACP] + NADP(+) [RHEA:41840]
  (3R)-hydroxytetradecanoyl-[ACP] = (2E)-tetradecenoyl-[ACP] + H2O [RHEA:41892]
  (3R)-hydroxyhexanoyl-[ACP] = (2E)-hexenoyl-[ACP] + H2O [RHEA:41828]
  3-oxodecanoyl-[ACP] + NADPH + H(+) = (3R)-hydroxydecanoyl-[ACP] + NADP(+) [RHEA:41856]
  (3R)-hydroxybutanoyl-[ACP] = (2E)-butenoyl-[ACP] + H2O [RHEA:41808]
  3-oxohexanoyl-[ACP] + NADPH + H(+) = (3R)-hydroxyhexanoyl-[ACP] + NADP(+) [RHEA:41824]
  hexadecanoyl-[ACP] + malonyl-[ACP] + H(+) = 3-oxooctadecanoyl-[ACP] + holo-[ACP] + CO2 [RHEA:41916]
  (3R)-hydroxyoctanoyl-[ACP] = (2E)-octenoyl-[ACP] + H2O [RHEA:41844]
  3-oxobutanoyl-[ACP] + NADPH + H(+) = (3R)-hydroxybutanoyl-[ACP] + NADP(+) [RHEA:41804]
  (3R)-hydroxydodecanoyl-[ACP] = (2E)-dodecenoyl-[ACP] + H2O [RHEA:41876]
  3-oxohexadecanoyl-[ACP] + NADPH + H(+) = (3R)-hydroxyhexadecanoyl-[ACP] + NADP(+) [RHEA:41904]
  (2E)-butenoyl-[ACP] + NADPH + H(+) = butanoyl-[ACP] + NADP(+) [RHEA:41812]
  (2E)-tetradecenoyl-[ACP] + NADPH + H(+) = tetradecanoyl-[ACP] + NADP(+) [RHEA:41896]
  (2E)-octadecenoyl-[ACP] + NADPH + H(+) = octadecanoyl-[ACP] + NADP(+) [RHEA:41928]
  (2E)-hexenoyl-[ACP] + NADPH + H(+) = hexanoyl-[ACP] + NADP(+) [RHEA:41832]
  (2E)-hexadecenoyl-[ACP] + NADPH + H(+) = hexadecanoyl-[ACP] + NADP(+) [RHEA:41912]
  holo-[ACP] + acetyl-CoA = acetyl-[ACP] + CoA [RHEA:41788]
  3-oxooctadecanoyl-[ACP] + NADPH + H(+) = (3R)-hydroxyoctadecanoyl-[ACP] + NADP(+) [RHEA:41920]
  tetradecanoyl-[ACP] + H2O = tetradecanoate + holo-[ACP] + H(+) [RHEA:30123]
  (2E)-octenoyl-[ACP] + NADPH + H(+) = octanoyl-[ACP] + NADP(+) [RHEA:41848]
  (3R)-hydroxyoctadecanoyl-[ACP] = (2E)-octadecenoyl-[ACP] + H2O [RHEA:41924]
  acetyl-[ACP] + malonyl-[ACP] + H(+) = 3-oxobutanoyl-[ACP] + holo-[ACP] + CO2 [RHEA:41800]
  3-oxotetradecanoyl-[ACP] + NADPH + H(+) = (3R)-hydroxytetradecanoyl-[ACP] + NADP(+) [RHEA:41888]
  (2E)-decenoyl-[ACP] + NADPH + H(+) = decanoyl-[ACP] + NADP(+) [RHEA:41864]
  (2E)-dodecenoyl-[ACP] + NADPH + H(+) = dodecanoyl-[ACP] + NADP(+) [RHEA:41880]
  hexadecanoyl-[ACP] + H2O = hexadecanoate + holo-[ACP] + H(+) [RHEA:41932]
  3-oxododecanoyl-[ACP] + NADPH + H(+) = (3R)-hydroxydodecanoyl-[ACP] + NADP(+) [RHEA:41872]
Member: 3-hydroxyacyl-[acyl-carrier-protein] dehydratase (EC 4.2.1.59); 3-oxoacyl-[acyl-carrier-protein] reductase (EC 1.1.1.100); beta-ketoacyl-[acyl-carrier-protein] synthase I (EC 2.3.1.41); enoyl-[acyl-carrier-protein] reductase (NADPH, Re-specific) (EC 1.3.1.39); enoyl-[acyl-carrier-protein] reductase (EC 1.3.1.104); [acyl-carrier-protein] S-acetyltransferase (EC 2.3.1.38); oleoyl-[acyl-carrier-protein] hydrolase (EC 3.1.2.14). Genes: LOC112693008 (A0A8B8GM41)
  a (3R)-hydroxyacyl-[ACP] = a (2E)-enoyl-[ACP] + H2O [RHEA:13097]
  (3R)-hydroxydecanoyl-[ACP] = (2E)-decenoyl-[ACP] + H2O [RHEA:41860]
  a (3R)-hydroxyacyl-[ACP] + NADP(+) = a 3-oxoacyl-[ACP] + NADPH + H(+) [RHEA:17397]
  a fatty acyl-[ACP] + malonyl-[ACP] + H(+) = a 3-oxoacyl-[ACP] + holo-[ACP] + CO2 [RHEA:22836]
  octanoyl-[ACP] + malonyl-[ACP] + H(+) = 3-oxodecanoyl-[ACP] + holo-[ACP] + CO2 [RHEA:41852]
  dodecanoyl-[ACP] + malonyl-[ACP] + H(+) = 3-oxotetradecanoyl-[ACP] + holo-[ACP] + CO2 [RHEA:41884]
  decanoyl-[ACP] + malonyl-[ACP] + H(+) = 3-oxododecanoyl-[ACP] + holo-[ACP] + CO2 [RHEA:41868]
  hexanoyl-[ACP] + malonyl-[ACP] + H(+) = 3-oxooctanoyl-[ACP] + holo-[ACP] + CO2 [RHEA:41836]
  tetradecanoyl-[ACP] + malonyl-[ACP] + H(+) = 3-oxohexadecanoyl-[ACP] + holo-[ACP] + CO2 [RHEA:41900]
  butanoyl-[ACP] + malonyl-[ACP] + H(+) = 3-oxohexanoyl-[ACP] + holo-[ACP] + CO2 [RHEA:41820]
  a 2,3-saturated acyl-[ACP] + NADP(+) = a (2E)-enoyl-[ACP] + NADPH + H(+) [RHEA:22564]
  (3R)-hydroxyhexadecanoyl-[ACP] = (2E)-hexadecenoyl-[ACP] + H2O [RHEA:41908]
  3-oxobutanoyl-[ACP] + NADPH + H(+) = (3R)-hydroxybutanoyl-[ACP] + NADP(+) [RHEA:41804]
  3-oxooctanoyl-[ACP] + NADPH + H(+) = (3R)-hydroxyoctanoyl-[ACP] + NADP(+) [RHEA:41840]
  (2E)-butenoyl-[ACP] + NADPH + H(+) = butanoyl-[ACP] + NADP(+) [RHEA:41812]
  (3R)-hydroxydodecanoyl-[ACP] = (2E)-dodecenoyl-[ACP] + H2O [RHEA:41876]
  3-oxohexanoyl-[ACP] + NADPH + H(+) = (3R)-hydroxyhexanoyl-[ACP] + NADP(+) [RHEA:41824]
  hexadecanoyl-[ACP] + malonyl-[ACP] + H(+) = 3-oxooctadecanoyl-[ACP] + holo-[ACP] + CO2 [RHEA:41916]
  3-oxohexadecanoyl-[ACP] + NADPH + H(+) = (3R)-hydroxyhexadecanoyl-[ACP] + NADP(+) [RHEA:41904]
  (3R)-hydroxytetradecanoyl-[ACP] = (2E)-tetradecenoyl-[ACP] + H2O [RHEA:41892]
  (3R)-hydroxybutanoyl-[ACP] = (2E)-butenoyl-[ACP] + H2O [RHEA:41808]
  (3R)-hydroxyoctanoyl-[ACP] = (2E)-octenoyl-[ACP] + H2O [RHEA:41844]
  (3R)-hydroxyhexanoyl-[ACP] = (2E)-hexenoyl-[ACP] + H2O [RHEA:41828]
  3-oxodecanoyl-[ACP] + NADPH + H(+) = (3R)-hydroxydecanoyl-[ACP] + NADP(+) [RHEA:41856]
  3-oxododecanoyl-[ACP] + NADPH + H(+) = (3R)-hydroxydodecanoyl-[ACP] + NADP(+) [RHEA:41872]
  (2E)-hexenoyl-[ACP] + NADPH + H(+) = hexanoyl-[ACP] + NADP(+) [RHEA:41832]
  (2E)-hexadecenoyl-[ACP] + NADPH + H(+) = hexadecanoyl-[ACP] + NADP(+) [RHEA:41912]
  (2E)-octenoyl-[ACP] + NADPH + H(+) = octanoyl-[ACP] + NADP(+) [RHEA:41848]
  (3R)-hydroxyoctadecanoyl-[ACP] = (2E)-octadecenoyl-[ACP] + H2O [RHEA:41924]
  (2E)-octadecenoyl-[ACP] + NADPH + H(+) = octadecanoyl-[ACP] + NADP(+) [RHEA:41928]
  (2E)-tetradecenoyl-[ACP] + NADPH + H(+) = tetradecanoyl-[ACP] + NADP(+) [RHEA:41896]
  acetyl-[ACP] + malonyl-[ACP] + H(+) = 3-oxobutanoyl-[ACP] + holo-[ACP] + CO2 [RHEA:41800]
  3-oxotetradecanoyl-[ACP] + NADPH + H(+) = (3R)-hydroxytetradecanoyl-[ACP] + NADP(+) [RHEA:41888]
  holo-[ACP] + acetyl-CoA = acetyl-[ACP] + CoA [RHEA:41788]
  3-oxooctadecanoyl-[ACP] + NADPH + H(+) = (3R)-hydroxyoctadecanoyl-[ACP] + NADP(+) [RHEA:41920]
  tetradecanoyl-[ACP] + H2O = tetradecanoate + holo-[ACP] + H(+) [RHEA:30123]
  hexadecanoyl-[ACP] + H2O = hexadecanoate + holo-[ACP] + H(+) [RHEA:41932]
  (2E)-decenoyl-[ACP] + NADPH + H(+) = decanoyl-[ACP] + NADP(+) [RHEA:41864]
  (2E)-dodecenoyl-[ACP] + NADPH + H(+) = dodecanoyl-[ACP] + NADP(+) [RHEA:41880]
Member: 3-hydroxyacyl-[acyl-carrier-protein] dehydratase (EC 4.2.1.59); 3-oxoacyl-[acyl-carrier-protein] reductase (EC 1.1.1.100); beta-ketoacyl-[acyl-carrier-protein] synthase I (EC 2.3.1.41); enoyl-[acyl-carrier-protein] reductase (NADPH, Re-specific) (EC 1.3.1.39); enoyl-[acyl-carrier-protein] reductase (EC 1.3.1.104); oleoyl-[acyl-carrier-protein] hydrolase (EC 3.1.2.14); [acyl-carrier-protein] S-acetyltransferase (EC 2.3.1.38). Genes: LOC112687264 (A0A8B8FZ87)
  a (3R)-hydroxyacyl-[ACP] = a (2E)-enoyl-[ACP] + H2O [RHEA:13097]
  (3R)-hydroxydecanoyl-[ACP] = (2E)-decenoyl-[ACP] + H2O [RHEA:41860]
  a (3R)-hydroxyacyl-[ACP] + NADP(+) = a 3-oxoacyl-[ACP] + NADPH + H(+) [RHEA:17397]
  a fatty acyl-[ACP] + malonyl-[ACP] + H(+) = a 3-oxoacyl-[ACP] + holo-[ACP] + CO2 [RHEA:22836]
  decanoyl-[ACP] + malonyl-[ACP] + H(+) = 3-oxododecanoyl-[ACP] + holo-[ACP] + CO2 [RHEA:41868]
  hexanoyl-[ACP] + malonyl-[ACP] + H(+) = 3-oxooctanoyl-[ACP] + holo-[ACP] + CO2 [RHEA:41836]
  tetradecanoyl-[ACP] + malonyl-[ACP] + H(+) = 3-oxohexadecanoyl-[ACP] + holo-[ACP] + CO2 [RHEA:41900]
  octanoyl-[ACP] + malonyl-[ACP] + H(+) = 3-oxodecanoyl-[ACP] + holo-[ACP] + CO2 [RHEA:41852]
  dodecanoyl-[ACP] + malonyl-[ACP] + H(+) = 3-oxotetradecanoyl-[ACP] + holo-[ACP] + CO2 [RHEA:41884]
  butanoyl-[ACP] + malonyl-[ACP] + H(+) = 3-oxohexanoyl-[ACP] + holo-[ACP] + CO2 [RHEA:41820]
  a 2,3-saturated acyl-[ACP] + NADP(+) = a (2E)-enoyl-[ACP] + NADPH + H(+) [RHEA:22564]
  (3R)-hydroxyhexadecanoyl-[ACP] = (2E)-hexadecenoyl-[ACP] + H2O [RHEA:41908]
  3-oxohexanoyl-[ACP] + NADPH + H(+) = (3R)-hydroxyhexanoyl-[ACP] + NADP(+) [RHEA:41824]
  hexadecanoyl-[ACP] + malonyl-[ACP] + H(+) = 3-oxooctadecanoyl-[ACP] + holo-[ACP] + CO2 [RHEA:41916]
  (3R)-hydroxyoctanoyl-[ACP] = (2E)-octenoyl-[ACP] + H2O [RHEA:41844]
  3-oxobutanoyl-[ACP] + NADPH + H(+) = (3R)-hydroxybutanoyl-[ACP] + NADP(+) [RHEA:41804]
  (3R)-hydroxytetradecanoyl-[ACP] = (2E)-tetradecenoyl-[ACP] + H2O [RHEA:41892]
  3-oxooctanoyl-[ACP] + NADPH + H(+) = (3R)-hydroxyoctanoyl-[ACP] + NADP(+) [RHEA:41840]
  (3R)-hydroxyhexanoyl-[ACP] = (2E)-hexenoyl-[ACP] + H2O [RHEA:41828]
  3-oxodecanoyl-[ACP] + NADPH + H(+) = (3R)-hydroxydecanoyl-[ACP] + NADP(+) [RHEA:41856]
  (3R)-hydroxydodecanoyl-[ACP] = (2E)-dodecenoyl-[ACP] + H2O [RHEA:41876]
  (2E)-butenoyl-[ACP] + NADPH + H(+) = butanoyl-[ACP] + NADP(+) [RHEA:41812]
  (3R)-hydroxybutanoyl-[ACP] = (2E)-butenoyl-[ACP] + H2O [RHEA:41808]
  3-oxohexadecanoyl-[ACP] + NADPH + H(+) = (3R)-hydroxyhexadecanoyl-[ACP] + NADP(+) [RHEA:41904]
  tetradecanoyl-[ACP] + H2O = tetradecanoate + holo-[ACP] + H(+) [RHEA:30123]
  3-oxooctadecanoyl-[ACP] + NADPH + H(+) = (3R)-hydroxyoctadecanoyl-[ACP] + NADP(+) [RHEA:41920]
  hexadecanoyl-[ACP] + H2O = hexadecanoate + holo-[ACP] + H(+) [RHEA:41932]
  3-oxododecanoyl-[ACP] + NADPH + H(+) = (3R)-hydroxydodecanoyl-[ACP] + NADP(+) [RHEA:41872]
  (2E)-decenoyl-[ACP] + NADPH + H(+) = decanoyl-[ACP] + NADP(+) [RHEA:41864]
  (2E)-dodecenoyl-[ACP] + NADPH + H(+) = dodecanoyl-[ACP] + NADP(+) [RHEA:41880]
  (2E)-tetradecenoyl-[ACP] + NADPH + H(+) = tetradecanoyl-[ACP] + NADP(+) [RHEA:41896]
  (2E)-octenoyl-[ACP] + NADPH + H(+) = octanoyl-[ACP] + NADP(+) [RHEA:41848]
  (3R)-hydroxyoctadecanoyl-[ACP] = (2E)-octadecenoyl-[ACP] + H2O [RHEA:41924]
  (2E)-octadecenoyl-[ACP] + NADPH + H(+) = octadecanoyl-[ACP] + NADP(+) [RHEA:41928]
  acetyl-[ACP] + malonyl-[ACP] + H(+) = 3-oxobutanoyl-[ACP] + holo-[ACP] + CO2 [RHEA:41800]
  3-oxotetradecanoyl-[ACP] + NADPH + H(+) = (3R)-hydroxytetradecanoyl-[ACP] + NADP(+) [RHEA:41888]
  (2E)-hexenoyl-[ACP] + NADPH + H(+) = hexanoyl-[ACP] + NADP(+) [RHEA:41832]
  (2E)-hexadecenoyl-[ACP] + NADPH + H(+) = hexadecanoyl-[ACP] + NADP(+) [RHEA:41912]
  holo-[ACP] + acetyl-CoA = acetyl-[ACP] + CoA [RHEA:41788]
Member: 3-hydroxyacyl-[acyl-carrier-protein] dehydratase (EC 4.2.1.59); 3-oxoacyl-[acyl-carrier-protein] reductase (EC 1.1.1.100); beta-ketoacyl-[acyl-carrier-protein] synthase I (EC 2.3.1.41); enoyl-[acyl-carrier-protein] reductase (NADPH, Re-specific) (EC 1.3.1.39); enoyl-[acyl-carrier-protein] reductase (EC 1.3.1.104); oleoyl-[acyl-carrier-protein] hydrolase (EC 3.1.2.14); [acyl-carrier-protein] S-acetyltransferase (EC 2.3.1.38). Genes: LOC112689517 (A0A8B8G8I6)
  a (3R)-hydroxyacyl-[ACP] = a (2E)-enoyl-[ACP] + H2O [RHEA:13097]
  (3R)-hydroxydecanoyl-[ACP] = (2E)-decenoyl-[ACP] + H2O [RHEA:41860]
  a (3R)-hydroxyacyl-[ACP] + NADP(+) = a 3-oxoacyl-[ACP] + NADPH + H(+) [RHEA:17397]
  a fatty acyl-[ACP] + malonyl-[ACP] + H(+) = a 3-oxoacyl-[ACP] + holo-[ACP] + CO2 [RHEA:22836]
  dodecanoyl-[ACP] + malonyl-[ACP] + H(+) = 3-oxotetradecanoyl-[ACP] + holo-[ACP] + CO2 [RHEA:41884]
  octanoyl-[ACP] + malonyl-[ACP] + H(+) = 3-oxodecanoyl-[ACP] + holo-[ACP] + CO2 [RHEA:41852]
  tetradecanoyl-[ACP] + malonyl-[ACP] + H(+) = 3-oxohexadecanoyl-[ACP] + holo-[ACP] + CO2 [RHEA:41900]
  hexanoyl-[ACP] + malonyl-[ACP] + H(+) = 3-oxooctanoyl-[ACP] + holo-[ACP] + CO2 [RHEA:41836]
  decanoyl-[ACP] + malonyl-[ACP] + H(+) = 3-oxododecanoyl-[ACP] + holo-[ACP] + CO2 [RHEA:41868]
  butanoyl-[ACP] + malonyl-[ACP] + H(+) = 3-oxohexanoyl-[ACP] + holo-[ACP] + CO2 [RHEA:41820]
  a 2,3-saturated acyl-[ACP] + NADP(+) = a (2E)-enoyl-[ACP] + NADPH + H(+) [RHEA:22564]
  (3R)-hydroxyhexadecanoyl-[ACP] = (2E)-hexadecenoyl-[ACP] + H2O [RHEA:41908]
  3-oxohexadecanoyl-[ACP] + NADPH + H(+) = (3R)-hydroxyhexadecanoyl-[ACP] + NADP(+) [RHEA:41904]
  (3R)-hydroxydodecanoyl-[ACP] = (2E)-dodecenoyl-[ACP] + H2O [RHEA:41876]
  (2E)-butenoyl-[ACP] + NADPH + H(+) = butanoyl-[ACP] + NADP(+) [RHEA:41812]
  (3R)-hydroxyhexanoyl-[ACP] = (2E)-hexenoyl-[ACP] + H2O [RHEA:41828]
  3-oxodecanoyl-[ACP] + NADPH + H(+) = (3R)-hydroxydecanoyl-[ACP] + NADP(+) [RHEA:41856]
  3-oxobutanoyl-[ACP] + NADPH + H(+) = (3R)-hydroxybutanoyl-[ACP] + NADP(+) [RHEA:41804]
  (3R)-hydroxybutanoyl-[ACP] = (2E)-butenoyl-[ACP] + H2O [RHEA:41808]
  (3R)-hydroxyoctanoyl-[ACP] = (2E)-octenoyl-[ACP] + H2O [RHEA:41844]
  3-oxohexanoyl-[ACP] + NADPH + H(+) = (3R)-hydroxyhexanoyl-[ACP] + NADP(+) [RHEA:41824]
  hexadecanoyl-[ACP] + malonyl-[ACP] + H(+) = 3-oxooctadecanoyl-[ACP] + holo-[ACP] + CO2 [RHEA:41916]
  (3R)-hydroxytetradecanoyl-[ACP] = (2E)-tetradecenoyl-[ACP] + H2O [RHEA:41892]
  3-oxooctanoyl-[ACP] + NADPH + H(+) = (3R)-hydroxyoctanoyl-[ACP] + NADP(+) [RHEA:41840]
  (2E)-tetradecenoyl-[ACP] + NADPH + H(+) = tetradecanoyl-[ACP] + NADP(+) [RHEA:41896]
  acetyl-[ACP] + malonyl-[ACP] + H(+) = 3-oxobutanoyl-[ACP] + holo-[ACP] + CO2 [RHEA:41800]
  3-oxotetradecanoyl-[ACP] + NADPH + H(+) = (3R)-hydroxytetradecanoyl-[ACP] + NADP(+) [RHEA:41888]
  3-oxododecanoyl-[ACP] + NADPH + H(+) = (3R)-hydroxydodecanoyl-[ACP] + NADP(+) [RHEA:41872]
  (2E)-octenoyl-[ACP] + NADPH + H(+) = octanoyl-[ACP] + NADP(+) [RHEA:41848]
  (3R)-hydroxyoctadecanoyl-[ACP] = (2E)-octadecenoyl-[ACP] + H2O [RHEA:41924]
  (2E)-decenoyl-[ACP] + NADPH + H(+) = decanoyl-[ACP] + NADP(+) [RHEA:41864]
  (2E)-dodecenoyl-[ACP] + NADPH + H(+) = dodecanoyl-[ACP] + NADP(+) [RHEA:41880]
  (2E)-octadecenoyl-[ACP] + NADPH + H(+) = octadecanoyl-[ACP] + NADP(+) [RHEA:41928]
  tetradecanoyl-[ACP] + H2O = tetradecanoate + holo-[ACP] + H(+) [RHEA:30123]
  (2E)-hexenoyl-[ACP] + NADPH + H(+) = hexanoyl-[ACP] + NADP(+) [RHEA:41832]
  (2E)-hexadecenoyl-[ACP] + NADPH + H(+) = hexadecanoyl-[ACP] + NADP(+) [RHEA:41912]
  3-oxooctadecanoyl-[ACP] + NADPH + H(+) = (3R)-hydroxyoctadecanoyl-[ACP] + NADP(+) [RHEA:41920]
  hexadecanoyl-[ACP] + H2O = hexadecanoate + holo-[ACP] + H(+) [RHEA:41932]
  holo-[ACP] + acetyl-CoA = acetyl-[ACP] + CoA [RHEA:41788]
Member: 3-hydroxyacyl-[acyl-carrier-protein] dehydratase (EC 4.2.1.59); 3-oxoacyl-[acyl-carrier-protein] reductase (EC 1.1.1.100); beta-ketoacyl-[acyl-carrier-protein] synthase I (EC 2.3.1.41); enoyl-[acyl-carrier-protein] reductase (NADPH, Re-specific) (EC 1.3.1.39); enoyl-[acyl-carrier-protein] reductase (EC 1.3.1.104); [acyl-carrier-protein] S-acetyltransferase (EC 2.3.1.38); oleoyl-[acyl-carrier-protein] hydrolase (EC 3.1.2.14). Genes: LOC112689517 (A0A8B8G748)
  a (3R)-hydroxyacyl-[ACP] = a (2E)-enoyl-[ACP] + H2O [RHEA:13097]
  (3R)-hydroxydecanoyl-[ACP] = (2E)-decenoyl-[ACP] + H2O [RHEA:41860]
  a (3R)-hydroxyacyl-[ACP] + NADP(+) = a 3-oxoacyl-[ACP] + NADPH + H(+) [RHEA:17397]
  a fatty acyl-[ACP] + malonyl-[ACP] + H(+) = a 3-oxoacyl-[ACP] + holo-[ACP] + CO2 [RHEA:22836]
  tetradecanoyl-[ACP] + malonyl-[ACP] + H(+) = 3-oxohexadecanoyl-[ACP] + holo-[ACP] + CO2 [RHEA:41900]
  decanoyl-[ACP] + malonyl-[ACP] + H(+) = 3-oxododecanoyl-[ACP] + holo-[ACP] + CO2 [RHEA:41868]
  hexanoyl-[ACP] + malonyl-[ACP] + H(+) = 3-oxooctanoyl-[ACP] + holo-[ACP] + CO2 [RHEA:41836]
  dodecanoyl-[ACP] + malonyl-[ACP] + H(+) = 3-oxotetradecanoyl-[ACP] + holo-[ACP] + CO2 [RHEA:41884]
  octanoyl-[ACP] + malonyl-[ACP] + H(+) = 3-oxodecanoyl-[ACP] + holo-[ACP] + CO2 [RHEA:41852]
  butanoyl-[ACP] + malonyl-[ACP] + H(+) = 3-oxohexanoyl-[ACP] + holo-[ACP] + CO2 [RHEA:41820]
  a 2,3-saturated acyl-[ACP] + NADP(+) = a (2E)-enoyl-[ACP] + NADPH + H(+) [RHEA:22564]
  (3R)-hydroxyhexadecanoyl-[ACP] = (2E)-hexadecenoyl-[ACP] + H2O [RHEA:41908]
  (3R)-hydroxyhexanoyl-[ACP] = (2E)-hexenoyl-[ACP] + H2O [RHEA:41828]
  3-oxodecanoyl-[ACP] + NADPH + H(+) = (3R)-hydroxydecanoyl-[ACP] + NADP(+) [RHEA:41856]
  (3R)-hydroxybutanoyl-[ACP] = (2E)-butenoyl-[ACP] + H2O [RHEA:41808]
  (3R)-hydroxytetradecanoyl-[ACP] = (2E)-tetradecenoyl-[ACP] + H2O [RHEA:41892]
  3-oxohexanoyl-[ACP] + NADPH + H(+) = (3R)-hydroxyhexanoyl-[ACP] + NADP(+) [RHEA:41824]
  hexadecanoyl-[ACP] + malonyl-[ACP] + H(+) = 3-oxooctadecanoyl-[ACP] + holo-[ACP] + CO2 [RHEA:41916]
  3-oxooctanoyl-[ACP] + NADPH + H(+) = (3R)-hydroxyoctanoyl-[ACP] + NADP(+) [RHEA:41840]
  (3R)-hydroxydodecanoyl-[ACP] = (2E)-dodecenoyl-[ACP] + H2O [RHEA:41876]
  3-oxohexadecanoyl-[ACP] + NADPH + H(+) = (3R)-hydroxyhexadecanoyl-[ACP] + NADP(+) [RHEA:41904]
  (3R)-hydroxyoctanoyl-[ACP] = (2E)-octenoyl-[ACP] + H2O [RHEA:41844]
  3-oxobutanoyl-[ACP] + NADPH + H(+) = (3R)-hydroxybutanoyl-[ACP] + NADP(+) [RHEA:41804]
  (2E)-butenoyl-[ACP] + NADPH + H(+) = butanoyl-[ACP] + NADP(+) [RHEA:41812]
  3-oxooctadecanoyl-[ACP] + NADPH + H(+) = (3R)-hydroxyoctadecanoyl-[ACP] + NADP(+) [RHEA:41920]
  holo-[ACP] + acetyl-CoA = acetyl-[ACP] + CoA [RHEA:41788]
  (2E)-hexenoyl-[ACP] + NADPH + H(+) = hexanoyl-[ACP] + NADP(+) [RHEA:41832]
  (2E)-hexadecenoyl-[ACP] + NADPH + H(+) = hexadecanoyl-[ACP] + NADP(+) [RHEA:41912]
  hexadecanoyl-[ACP] + H2O = hexadecanoate + holo-[ACP] + H(+) [RHEA:41932]
  (2E)-tetradecenoyl-[ACP] + NADPH + H(+) = tetradecanoyl-[ACP] + NADP(+) [RHEA:41896]
  (2E)-decenoyl-[ACP] + NADPH + H(+) = decanoyl-[ACP] + NADP(+) [RHEA:41864]
  (2E)-dodecenoyl-[ACP] + NADPH + H(+) = dodecanoyl-[ACP] + NADP(+) [RHEA:41880]
  acetyl-[ACP] + malonyl-[ACP] + H(+) = 3-oxobutanoyl-[ACP] + holo-[ACP] + CO2 [RHEA:41800]
  3-oxotetradecanoyl-[ACP] + NADPH + H(+) = (3R)-hydroxytetradecanoyl-[ACP] + NADP(+) [RHEA:41888]
  tetradecanoyl-[ACP] + H2O = tetradecanoate + holo-[ACP] + H(+) [RHEA:30123]
  (2E)-octenoyl-[ACP] + NADPH + H(+) = octanoyl-[ACP] + NADP(+) [RHEA:41848]
  (3R)-hydroxyoctadecanoyl-[ACP] = (2E)-octadecenoyl-[ACP] + H2O [RHEA:41924]
  (2E)-octadecenoyl-[ACP] + NADPH + H(+) = octadecanoyl-[ACP] + NADP(+) [RHEA:41928]
  3-oxododecanoyl-[ACP] + NADPH + H(+) = (3R)-hydroxydodecanoyl-[ACP] + NADP(+) [RHEA:41872]
Member: very-long-chain (3R)-3-hydroxyacyl-CoA dehydratase (EC 4.2.1.134). Genes: LOC112690140 (A0A2S2QUT3)
  a very-long-chain (3R)-3-hydroxyacyl-CoA = a very-long-chain (2E)-enoyl-CoA + H2O [RHEA:45812]
Other members. Genes: LOC112693336 (A0A2S2Q9H0), LOC112689131 (A0A2S2R0G1), LOC112690363 (A0A2S2R886), LOC112689516 (A0A8B8G856), LOC112689559 (A0A8B8G8C7), LOC112693127 (A0A8B8GLA3)
